Organism: Beta vulgaris
Source: MapMan bin assignment (PLAZA 5.0)

Genes assigned to this bin (4):
EL10Ac3g05209, EL10Ac3g05210, EL10Ac7g16889, EL10Ac7g16893

MapMan bin: Protein biosynthesis > ribosome biogenesis > large ribosomal subunit (LSU) > LSU proteome > component RPL40
Identifier: 17.1.2.1.43
Parent bin: Protein biosynthesis > ribosome biogenesis > large ribosomal subunit (LSU) > LSU proteome
